Upstream protein: STAM2
Organism: Homo sapiens
Modification: phosphorylation
Evidence: text mining, prediction, high-throughput screens or automatic expansion of pathway diagrams; not curated as such by hand; the effect may be indirect
Protein name: Signal transducing adapter molecule 2

Proteins and sites reported downstream:
- TIFA: Thr9 [REACH, Sparser; PMID 27658039, 28811347]